Pathway: Ubiquinone and other terpenoid-quinone biosynthesis - Trichoderma reesei RUT C-30
KEGG pathway trr00130
Organism: Trichoderma reesei RUT C-30 (Eukaryotes > Fungi > Ascomycetes > Sordariomycetes)
Projected from a reference pathway through KEGG orthologs, so not all of it need apply to this organism.
Class: Metabolism > Metabolism of cofactors and vitamins

Ubiquinone (UQ), also called coenzyme Q, and plastoquinone (PQ) are electron carriers in oxidative phosphorylation and photosynthesis, respectively. The quinoid nucleus of ubiquinone is derived from the shikimate pathway; 4-hydroxybenzoate is directly formed from chorismate in bacteria, while it can be formed from either chorismate or tyrosine in yeast. The following biosynthesis of terpenoid moiety involves reactions of prenylation, decarboxylation, and three hydroxylations alternating with three methylations. The order of these reactions are somewhat different between bacteria and yeast. Phylloquinone (vitamin K1), menaquinone (vitamin K2), and tocopherol (vitamin E) are fat-soluble vitamins. Phylloquinone is a compound present in all photosynthetic plants serving as a cofactor for photosystem I-mediated electron transport. Menaquinone is an obligatory component of the electron-transfer pathway in bacteria.

Ubiquinone biosynthesis, eukaryotes, 4-hydroxybenzoate + polyprenyl-PP => ubiquinone (module M00128, complete in this genome):
1) 4-Hydroxybenzoate + all-trans-Polyprenyl diphosphate => 4-Hydroxy-3-polyprenylbenzoate. all-trans-Polyprenyl diphosphate + 4-Hydroxybenzoate <=> 4-Hydroxy-3-polyprenylbenzoate + Diphosphate (R05000, EC 2.5.1.39). Catalysed by 4-hydroxybenzoate polyprenyltransferase: M419DRAFT_130060, M419DRAFT_66126.
2) 4-Hydroxy-3-polyprenylbenzoate => 3,4-Dihydroxy-5-polyprenylbenzoate. 4-Hydroxy-3-polyprenylbenzoate + 2 Reduced [2Fe-2S] ferredoxin + Oxygen + 2 H+ <=> 3,4-Dihydroxy-5-polyprenylbenzoate + 2 Oxidized [2Fe-2S] ferredoxin + H2O (R08770, EC 1.14.15.45). Catalysed by 4-hydroxy-3-polyprenylbenzoate 5-hydroxylase / 2-methoxy-6-polyprenylphenol 4-hydroxylase: M419DRAFT_107643.
3) 3,4-Dihydroxy-5-polyprenylbenzoate => 3-Methoxy-4-hydroxy-5-polyprenylbenzoate. 3,4-Dihydroxy-5-polyprenylbenzoate + S-Adenosyl-L-methionine <=> 3-Methoxy-4-hydroxy-5-polyprenylbenzoate + S-Adenosyl-L-homocysteine (R08771, EC 2.1.1.114). Catalysed by polyprenyldihydroxybenzoate methyltransferase / 3-demethylubiquinol 3-O-methyltransferase: M419DRAFT_115130.
4) 3-Methoxy-4-hydroxy-5-polyprenylbenzoate => 2-Polyprenyl-6-methoxyphenol. 3-Methoxy-4-hydroxy-5-polyprenylbenzoate <=> 2-Polyprenyl-6-methoxyphenol + CO2 (R08772, EC 4.1.1.130). Catalysed by 4-hydroxy-3-methoxy-5-polyprenylbenzoate decarboxylase: M419DRAFT_128819.
5) 2-Polyprenyl-6-methoxyphenol => 2-Methoxy-6-all-trans-polyprenyl-1,4-benzoquinol. 2-Polyprenyl-6-methoxyphenol + 2 Reduced [2Fe-2S] ferredoxin + Oxygen + 2 H+ <=> 2-Methoxy-6-all-trans-polyprenyl-1,4-benzoquinol + 2 Oxidized [2Fe-2S] ferredoxin + H2O (R13426, EC 1.14.15.46). Catalysed by 4-hydroxy-3-polyprenylbenzoate 5-hydroxylase / 2-methoxy-6-polyprenylphenol 4-hydroxylase: M419DRAFT_107643.
6) 2-Methoxy-6-all-trans-polyprenyl-1,4-benzoquinol => 5-Methoxy-2-methyl-3-(all-trans-polyprenyl)benzene-1,4-diol. S-Adenosyl-L-methionine + 2-Methoxy-6-all-trans-polyprenyl-1,4-benzoquinol <=> S-Adenosyl-L-homocysteine + 5-Methoxy-2-methyl-3-(all-trans-polyprenyl)benzene-1,4-diol (R09737, EC 2.1.1.201). Catalysed by 2-methoxy-6-polyprenyl-1,4-benzoquinol methylase: M419DRAFT_73183.
7) 5-Methoxy-2-methyl-3-(all-trans-polyprenyl)benzene-1,4-diol <=> 2-Polyprenyl-3-methyl-6-methoxy-1,4-benzoquinone. Reaction R13456. No gene is listed for this step.
8) 2-Polyprenyl-3-methyl-6-methoxy-1,4-benzoquinone => 2-Polyprenyl-3-methyl-5-hydroxy-6-methoxy-1,4-benzoquinone. 2-Polyprenyl-3-methyl-6-methoxy-1,4-benzoquinone + NADH + Oxygen <=> 2-Polyprenyl-3-methyl-5-hydroxy-6-methoxy-1,4-benzoquinone + NAD+ + H2O (R13408, EC 1.14.13.253). Catalysed by 3-demethoxyubiquinone 3-hydroxylase (NADH): M419DRAFT_81590.
9) 2-Polyprenyl-3-methyl-5-hydroxy-6-methoxy-1,4-benzoquinone <=> Ubiquinone. 2-Polyprenyl-3-methyl-5-hydroxy-6-methoxy-1,4-benzoquinone + S-Adenosyl-L-methionine <=> Ubiquinone + S-Adenosyl-L-homocysteine (R08781, EC 2.1.1.64). Catalysed by polyprenyldihydroxybenzoate methyltransferase / 3-demethylubiquinol 3-O-methyltransferase: M419DRAFT_115130.

Further reactions:
- 4-Hydroxy-3-polyprenylbenzoate => 2-Polyprenylphenol. 2-Polyprenylphenol + CO2 <=> 4-Hydroxy-3-polyprenylbenzoate (R04985, EC 4.1.1.98). Catalysed by flavin prenyltransferase: M419DRAFT_134240.
- 5-Methoxy-2-methyl-3-(all-trans-polyprenyl)benzene-1,4-diol => 3-Demethylubiquinol. 5-Methoxy-2-methyl-3-(all-trans-polyprenyl)benzene-1,4-diol + Reduced acceptor + Oxygen <=> 3-Demethylubiquinol + Acceptor + H2O (R12067, EC 1.14.99.60). Catalysed by 3-demethoxyubiquinol 3-hydroxylase: M419DRAFT_81590.
- Phylloquinone => Phylloquinol. Phylloquinone + NADH + H+ <=> Phylloquinol + NAD+ (R03816, EC 1.6.5.2). Catalysed by NAD(P)H dehydrogenase (quinone): M419DRAFT_23472.
- Links 2-Polyprenyl-3-methyl-6-methoxy-1,4-benzoquinone and 2-Polyprenyl-3-methyl-5-hydroxy-6-methoxy-1,4-benzoquinone. 2-Polyprenyl-3-methyl-6-methoxy-1,4-benzoquinone + Reduced acceptor + Oxygen <=> 2-Polyprenyl-3-methyl-5-hydroxy-6-methoxy-1,4-benzoquinone + Acceptor + H2O (R08775, EC 1.14.13.-). Catalysed by 3-demethoxyubiquinol 3-hydroxylase: M419DRAFT_81590.
- Menaquinone => Menaquinol. Menaquinone + H+ + NADH <=> Menaquinol + NAD+ (R02964, EC 1.6.5.2). Catalysed by NAD(P)H dehydrogenase (quinone): M419DRAFT_23472.
- L-Tyrosine => 3-(4-Hydroxyphenyl)pyruvate. L-Tyrosine + 2-Oxoglutarate <=> 3-(4-Hydroxyphenyl)pyruvate + L-Glutamate (R00734, EC 2.6.1.5, 2.6.1.57). Catalysed by aromatic amino acid aminotransferase I / 2-aminoadipate transaminase: M419DRAFT_7300, M419DRAFT_99227.
- 3-(4-Hydroxyphenyl)pyruvate => Homogentisate. 3-(4-Hydroxyphenyl)pyruvate + Oxygen <=> Homogentisate + CO2 (R02521, EC 1.13.11.27). Catalysed by 4-hydroxyphenylpyruvate dioxygenase: M419DRAFT_123550.
- 4-Coumarate => p-Coumaroyl-CoA. ATP + 4-Coumarate + CoA <=> AMP + Diphosphate + p-Coumaroyl-CoA (R01616, EC 6.2.1.12). Catalysed by 4-coumarate--CoA ligase: M419DRAFT_5371, M419DRAFT_87569.
- 2-Hexaprenyl-3-methyl-5-hydroxy-6-methoxy-1,4-benzoquinone => Ubiquinone. 2-Hexaprenyl-3-methyl-5-hydroxy-6-methoxy-1,4-benzoquinone + S-Adenosyl-L-methionine <=> Ubiquinone-6 + S-Adenosyl-L-homocysteine (R02175, EC 2.1.1.64). Catalysed by polyprenyldihydroxybenzoate methyltransferase / 3-demethylubiquinol 3-O-methyltransferase: M419DRAFT_115130.
- S-Adenosyl-L-methionine + 3-Demethylubiquinone-9 <=> S-Adenosyl-L-homocysteine + Ubiquinone-9 (R07235, EC 2.1.1.64). Catalysed by polyprenyldihydroxybenzoate methyltransferase / 3-demethylubiquinol 3-O-methyltransferase: M419DRAFT_115130.
- 2-Polyprenyl-6-methoxyphenol + Oxygen <=> 2-Polyprenyl-6-methoxy-1,4-benzoquinone + H2O (R08773, EC 1.14.13.-). Catalysed by 4-hydroxy-3-polyprenylbenzoate 5-hydroxylase / 2-methoxy-6-polyprenylphenol 4-hydroxylase: M419DRAFT_107643.
- 2-Polyprenyl-6-methoxy-1,4-benzoquinone + S-Adenosyl-L-methionine <=> 2-Polyprenyl-3-methyl-6-methoxy-1,4-benzoquinone + S-Adenosyl-L-homocysteine (R08774). Catalysed by 2-methoxy-6-polyprenyl-1,4-benzoquinol methylase: M419DRAFT_73183.

Compounds on the reference map, across all species:
L-Tyrosine; 4-Hydroxybenzoate; p-Coumaroyl-CoA; Chorismate; Geranyl diphosphate; Geranylgeranyl diphosphate; Ubiquinol; trans-Cinnamate; Homogentisate; 4-Coumarate; Menaquinone; Isochorismate; 3-(4-Hydroxyphenyl)pyruvate; Phylloquinone; alpha-Tocopherol; gamma-Tocopherol; 2-Succinylbenzoate; 4-Hydroxybenzoyl-CoA; 2-Succinylbenzoyl-CoA; Phylloquinol; 1,4-Dihydroxy-2-naphthoate; (R)-3-(4-Hydroxyphenyl)lactate; 4-(beta-D-Glucosyloxy)benzoate; all-trans-Nonaprenyl diphosphate; Phytyl diphosphate; 2-Polyprenylphenol; (1R,6R)-6-Hydroxy-2-succinylcyclohexa-2,4-diene-1-carboxylate; Menaquinol; all-trans-Polyprenyl diphosphate; 4-Hydroxy-3-polyprenylbenzoate; Vitamin K1 epoxide; Spirodilactone; Geranylhydroquinone; 2-Phytyl-1,4-naphthoquinone; delta-Tocopherol; beta-Tocopherol; alpha-Tocotrienol; beta-Tocotrienol; gamma-Tocotrienol; delta-Tocotrienol; 1,4-Dihydroxy-2-naphthoyl-CoA; 2-Methyl-6-phytylquinol; 2,3-Dimethyl-5-phytylquinol; 2-Succinyl-5-enolpyruvyl-6-hydroxy-3-cyclohexene-1-carboxylate; Plastoquinol-9; Futalosine; Dehypoxanthine futalosine; Cyclic dehypoxanthine futalosine; 1,4-Dihydroxy-6-naphthoate; Shikonin; 2-Polyprenyl-6-hydroxyphenol; 2-Polyprenyl-6-methoxyphenol; 3,4-Dihydroxy-5-polyprenylbenzoate; 3-Methoxy-4-hydroxy-5-polyprenylbenzoate; 2-Methyl-6-solanyl-1,4-benzoquinol; Geranyl-hydroxybenzoate; 3''-Hydroxy-geranylhydroquinone; Deoxyshikonin; Dihydroechinofuran; Dihydroshikonofuran; Demethylmenaquinol; 2-Methoxy-6-all-trans-polyprenyl-1,4-benzoquinol; 5-Methoxy-2-methyl-3-(all-trans-polyprenyl)benzene-1,4-diol; 2,3-Epoxymenaquinone; 6-Geranylgeranyl-2-methylbenzene-1,4-diol; 6-Geranylgeranyl-2,3-dimethylbenzene-1,4-diol; 3-[(1-Carboxyvinyl)oxy]benzoate; 6-Amino-6-deoxyfutalosine; Demethylphylloquinol; 3-Demethylubiquinol; 2-Carboxy-1,4-naphthoquinone

Modules complete in this genome:
- Ubiquinone biosynthesis, eukaryotes, 4-hydroxybenzoate + polyprenyl-PP => ubiquinone (M00128)

Related pathways:
- Oxidative phosphorylation; Phenylalanine, tyrosine and tryptophan biosynthesis; Terpenoid backbone biosynthesis
